A KEGG organism pathway
Organism: Myotis brandtii (Brandt's bat) (Eukaryotes > Animals > Mammals > Chiroptera)
Derived from the reference map by orthology, which does not show that the pathway is active here.

Interactions and regulation (reference wiring, genes placed by orthology):
- Key: -> activation, -| inhibition, => induced expression, =| repressed expression, --- binding, -+- dissociation, ..> indirect effect, -/- lost interaction, ... state change.
- LAMA1/LAMA2 --- DAG1
- DAG1 --- DAG1
- ITGB1 group (ITGB1, ITGB3, ITGB4, ITGB5, ITGB6, ITGB8, 102258028 [ITGB7], 102258333 [ITGB7]) --- ACTB/ACTG1/102251030 [ACTB_G1]
- SSPN --- the complex of SGCD + SGCG/SGCZ + SGCA/SGCE
- CAV3 --- NOS1
- TNNC1 --- TNNT2
- TNNT2 --- TPM1 group (TPM1, TPM2, TPM3, TPM4)
- ACTC1 --- TPM1 group; MYH7/MYH6
- MYH7/MYH6 --- MYL3; MYL2
- MYBPC3 --- MYH7/MYH6

Genes:
- ACE (102243978): angiotensin I converting enzyme [K01283; EC 3.4.15.1]
- TNF (102246703): tumor necrosis factor [K03156]
- CACNA1C (102240225): calcium voltage-gated channel subunit alpha1 C [K04850]
- CACNA1D (102259218): calcium voltage-gated channel subunit alpha1 D [K04851]
- CACNA1F (102260789): calcium voltage-gated channel subunit alpha1 F [K04853]
- CACNA1S (102243265): calcium voltage-gated channel subunit alpha1 S [K04857]
- CACNA2D1 (102238945): calcium voltage-gated channel auxiliary subunit alpha2delta 1 [K04858]
- CACNA2D2 (102239809): calcium voltage-gated channel auxiliary subunit alpha2delta 2 [K04859]
- 102239827: voltage-dependent calcium channel subunit alpha-2/delta-3 [K04860]
- CACNA2D4 (102254288): calcium voltage-gated channel auxiliary subunit alpha2delta 4 [K04861]
- CACNB1 (102247800): calcium voltage-gated channel auxiliary subunit beta 1 [K04862]
- CACNB2 (102243843): calcium voltage-gated channel auxiliary subunit beta 2 [K04863]
- CACNB3 (102247877): calcium voltage-gated channel auxiliary subunit beta 3 [K04864]
- CACNB4 (102261332): calcium voltage-gated channel auxiliary subunit beta 4 [K04865]
- CACNG1 (102259942): calcium voltage-gated channel auxiliary subunit gamma 1 [K04866]
- CACNG2 (102244899): calcium voltage-gated channel auxiliary subunit gamma 2 [K04867]
- CACNG3 (102240803): calcium voltage-gated channel auxiliary subunit gamma 3 [K04868]
- CACNG4 (102244082): calcium voltage-gated channel auxiliary subunit gamma 4 [K04869]
- CACNG5 (102260251): calcium voltage-gated channel auxiliary subunit gamma 5 [K04870]
- CACNG6 (102252645): calcium voltage-gated channel auxiliary subunit gamma 6 [K04871]
- CACNG7 (102249601): calcium voltage-gated channel auxiliary subunit gamma 7 [K04872]
- CACNG8 (102260757): calcium voltage-gated channel auxiliary subunit gamma 8 [K04873]
- RYR2 (102263572): ryanodine receptor 2 [K04962]
- IL6 (102243367): interleukin 6 [K05405]
- IGF1 (102252071): insulin like growth factor 1 [K05459]
- LAMA1 (102256202): laminin subunit alpha 1 [K05637]
- LAMA2 (102261526): laminin subunit alpha 2 [K05637]
- 102251030: actin, cytoplasmic 1 [K05692]
- ACTB (102256245): actin beta [K05692]
- ACTG1 (102263592): actin gamma 1 [K05692]
- ITGB1 (102260978): integrin subunit beta 1 [K05719]
- SLC8A3 (102242099): solute carrier family 8 member A3 [K05849]
- SLC8A1 (102254673): solute carrier family 8 member A1 [K05849]
- ATP2A3 (102239308): ATPase sarcoplasmic/endoplasmic reticulum Ca2+ transporting 3 [K05853; EC 7.2.2.10]
- ATP2A1 (102242162): ATPase sarcoplasmic/endoplasmic reticulum Ca2+ transporting 1 [K05853; EC 7.2.2.10]
- ATP2A2 (102263136): ATPase sarcoplasmic/endoplasmic reticulum Ca2+ transporting 2 [K05853; EC 7.2.2.10]
- TNNC1 (102247142): troponin C1, slow skeletal and cardiac type [K05865]
- DAG1 (102246007): dystroglycan 1 [K06265]
- ITGA2B (102252761): integrin subunit alpha 2b [K06476]
- ITGA1 (102244635): integrin subunit alpha 1 [K06480]
- ITGA2 (102244336): integrin subunit alpha 2 [K06481]
- ITGA3 (102245715): integrin subunit alpha 3 [K06482]
- ITGA4 (102259547): integrin subunit alpha 4 [K06483]
- ITGA5 (102255900): integrin subunit alpha 5 [K06484]
- ITGA6 (102261916): integrin subunit alpha 6 [K06485]
- ITGAV (102260401): integrin subunit alpha V [K06487]
- ITGB3 (102242014): integrin subunit beta 3 [K06493]
- ITGB4 (102260390): integrin subunit beta 4 [K06525]
- ITGA7 (102249761): integrin subunit alpha 7 [K06583]
- ITGA8 (102253526): integrin subunit alpha 8 [K06584]
- 102248306: integrin alpha 9 [K06585]
- ITGA10 (102260193): integrin subunit alpha 10 [K06586]
- ITGA11 (102242832): integrin subunit alpha 11 [K06587]
- ITGB5 (102262191): integrin subunit beta 5 [K06588]
- ITGB6 (102249275): integrin subunit beta 6 [K06589]
- 102258028: integrin beta-7-like [K06590]
- 102258333: integrin beta-7 [K06590]
- ITGB8 (102246659): integrin subunit beta 8 [K06591]
- PRKAA2 (102241697): protein kinase AMP-activated catalytic subunit alpha 2 [K07198; EC 2.7.11.31]
- PRKAA1 (102248668): protein kinase AMP-activated catalytic subunit alpha 1 [K07198; EC 2.7.11.31]
- PRKAB1 (102242848): 5'-AMP-activated protein kinase, regulatory beta subunit [K07199]
- PRKAB2 (102250933): 5'-AMP-activated protein kinase, regulatory beta subunit [K07199]
- PRKAG1 (102245261): 5'-AMP-activated protein kinase, regulatory gamma subunit [K07200]
- PRKAG2 (102250591): 5'-AMP-activated protein kinase, regulatory gamma subunit [K07200]
- PRKAG3 (102256066): 5'-AMP-activated protein kinase, regulatory gamma subunit [K07200]
- DES (102238966): desmin [K07610]
- TPM3 (102259211): tropomyosin 3 [K09290]
- AGT (102262829): angiotensinogen [K09821]
- MYL2 (102258260): myosin light chain 2 [K10351]
- TPM1 (102250595): tropomyosin 1 (alpha) [K10373]
- TPM2 (102242850): tropomyosin 2 (beta) [K10374]
- TPM4 (102250863): tropomyosin 4 [K10375]
- TNNT2 (102263101): troponin T2, cardiac type [K12045]
- ACTC1 (102247353): actin, alpha, cardiac muscle 1 [K12314]
- SGCD (102247753): delta-sarcoglycan [K12563]
- SGCG (102258097): gamma-sarcoglycan [K12564]
- SGCA (102246645): alpha-sarcoglycan [K12565]
- TTN (102252525): titin [K12567; EC 2.7.11.1]
- MYBPC3 (102245724): myosin-binding protein C, cardiac-type [K12568]
- EMD (102243629): emerin [K12569]
- LMNA (102262486): lamin A/C [K12641]
- MYL3 (102258821): myosin light chain 3 [K12749]
- CAV3 (102239844): caveolin 3 [K12959]
- NOS1 (102260489): nitric oxide synthase 1 [K13240; EC 1.14.13.39]
- TGFB1 (102262083): transforming growth factor beta 1 [K13375]
- TGFB2 (102250887): transforming growth factor beta 2 [K13376]
- TGFB3 (102249502): transforming growth factor beta 3 [K13377]
- EDN1 (102263857): endothelin 1 [K16366]
- MYH7 (102249796): myosin-7 [K17751]
- MYH6 (102250088): myosin-6 [K17751]
- SSPN (102246767): sarcospan [K22194]
- SNTA1 (102243232): alpha-syntrophin [K24063]
- SNTB2 (102247324): beta-syntrophin [K24064]
- SNTB1 (102251308): beta-syntrophin [K24064]
- SGCE (102252338): epsilon-sarcoglycan [K27061]
- SGCZ (102248023): zeta-sarcoglycan [K27062]

Name of this pathway: Hypertrophic cardiomyopathy - Myotis brandtii (Brandt's bat)
KEGG pathway myb05410
Class: Human Diseases > Cardiovascular disease
